Biosynthesis of amino acids in Lachancea thermotolerans (part 1 of 2)
Subsystem of ecModel (Yeast-Species-GEMs, ec_Lachancea_thermotolerans_GEM), a genome-scale metabolic model of Lachancea thermotolerans. It holds 237 reactions and 100 genes.

- D-erythrose 4-phosphate + H2O + phosphoenolpyruvate -> 7-phospho-2-dehydro-3-deoxy-D-arabino-heptonic acid + phosphate in the mitochondrion. 2-deoxy-D-arabino-heptulosonate 7-phosphate synthetase (EC 2.5.1.54), encoded by C5DE97_LACTC.
- 4-(phosphonooxy)-L-threonine + H2O -> 4-hydroxy-L-threonine + phosphate in the cytoplasm. 4-hydroxy-L-threonine synthase (EC 4.2.3.1), encoded by C5DBY5_LACTC.
- hydrogen sulfide + O-acetyl-L-serine -> acetate + H+ + L-cysteine in the cytoplasm. cysteine synthase (EC 2.5.1.47, 2.5.1.49), encoded by C5DGA4_LACTC.
- L-cysteine + O-acetyl-L-homoserine -> acetate + H+ + L-cystathionine in the cytoplasm. cystathionine gamma-synthase (EC 2.5.1.48), encoded by C5DFU1_LACTC or C5DLF9_LACTC.
- H2O + L-cystathionine -> ammonium + L-homocysteine + pyruvate in the cytoplasm. cystathionine b-lyase (EC 4.4.1.8), encoded by C5DHS0_LACTC.
- 5-methyltetrahydropteroyltri-L-glutamic acid + L-homocysteine -> L-methionine + tetrahydropteroyltri-L-glutamic acid in the cytoplasm. 5-methyltetrahydropteroyltriglutamate-homocysteine S-methyltransferase (EC 2.1.1.14), encoded by C5DE81_LACTC.
- ATP + H2O + L-methionine + 3.1458 prot_C5DK50 -> diphosphate + phosphate + S-adenosyl-L-methionine in the cytoplasm. methionine adenosyltransferase (No1), encoded by C5DK50_LACTC.
- 5-methyltetrahydrofolate + L-homocysteine -> H+ + L-methionine + THF in the cytoplasm. methionine synthase (EC 2.1.1.14), encoded by C5DE81_LACTC.
- L-serine + THF -> pmet_r_0502 in the cytoplasm. glycine hydroxymethyltransferase (arm), encoded by C5DNN2_LACTC or C5E343_LACTC.
- pmet_r_0502 + 1.8519e-05 prot_C5DNN2 -> 5,10-methylenetetrahydrofolate + H2O + L-glycine in the cytoplasm. glycine hydroxymethyltransferase (No1), encoded by C5DNN2_LACTC.
- 5,10-methylenetetrahydrofolate + H2O + L-glycine -> pmet_r_0502_REV in the cytoplasm. glycine hydroxymethyltransferase (reversible) (arm), encoded by C5DNN2_LACTC or C5E343_LACTC.
- 1.7581e-05 prot_C5DNN2 + pmet_r_0502_REV -> L-serine + THF in the cytoplasm. glycine hydroxymethyltransferase (reversible) (No1), encoded by C5DNN2_LACTC.
- L-serine -> ammonium + pyruvate in the cytoplasm. L-serine deaminase (EC 4.3.1.17, 4.3.1.19), encoded by C5DJY9_LACTC.
- ATP + bicarbonate + pyruvate + 4.6296e-06 prot_C5E2P3 -> ADP + H+ + oxaloacetate + phosphate in the cytoplasm. pyruvate carboxylase (No1), encoded by C5E2P3_LACTC.
- L-glutamate + oxaloacetate -> pmet_r_0216_REV in the cytoplasm. aspartate transaminase (reversible) (arm), encoded by C5DGC6_LACTC or C5DGI0_LACTC.
- 4.8393e-07 prot_C5DGC6 + pmet_r_0216_REV -> 2-oxoglutarate + L-aspartate in the cytoplasm. aspartate transaminase (reversible) (No1), encoded by C5DGC6_LACTC.
- 2-oxoglutarate + H+ + L-glutamine + NADH -> 2 L-glutamate + NAD in the cytoplasm. glutamate synthase (NADH2) (EC 1.4.1.14), encoded by C5DCP3_LACTC.
- 2-oxoadipic acid + L-glutamate -> 2-oxoglutarate + L-2-aminoadipate in the cytoplasm. 2-aminoadipate transaminase (EC 2.6.1.39, 2.6.1.57, 2.6.1.7), encoded by C5DNT2_LACTC or C5DNT2_LACTC or C5DLN0_LACTC or C5E361_LACTC.
- 2-oxoglutarate + L-phenylalanine -> keto-phenylpyruvate + L-glutamate in the cytoplasm. phenylalanine transaminase (EC 2.6.1.39, 2.6.1.57), encoded by C5DLN0_LACTC.
- keto-phenylpyruvate + L-glutamate -> 2-oxoglutarate + L-phenylalanine in the cytoplasm. phenylalanine transaminase (reversible) (EC 2.6.1.39, 2.6.1.57), encoded by C5DLN0_LACTC.
- 2-oxoglutarate + L-tryptophan -> indole-3-pyruvate + L-glutamate in the cytoplasm. tryptophan transaminase (EC 2.6.1.39, 2.6.1.57), encoded by C5DLN0_LACTC.
- ATP + L-glutamate -> ADP + L-gamma-glutamyl phosphate in the cytoplasm. glutamate 5-kinase (EC 2.7.2.11), encoded by C5DM50_LACTC.
- H+ + L-gamma-glutamyl phosphate + NADPH -> L-glutamic 5-semialdehyde + NADP(+) + phosphate in the cytoplasm. glutamate-5-semialdehyde dehydrogenase (EC 1.2.1.41), encoded by C5DG37_LACTC.
- isocitrate + NADP(+) -> pmet_r_0659 in the cytoplasm. isocitrate dehydrogenase (NADP) (arm), encoded by C5E3B7_LACTC or C5DFE6_LACTC.
- pmet_r_0659 + 4.7646e-06 prot_C5E3B7 -> 2-oxoglutarate + CO2 + NADPH in the cytoplasm. isocitrate dehydrogenase (NADP) (No1), encoded by C5E3B7_LACTC.
- 2-oxoglutarate + L-2-aminoadipate -> 2-oxoadipic acid + L-glutamate in the cytoplasm. 2-aminoadipate transaminase (reversible) (EC 2.6.1.39, 2.6.1.57, 2.6.1.7), encoded by C5DNT2_LACTC or C5DNT2_LACTC or C5DLN0_LACTC or C5E361_LACTC.
- 3-(imidazol-4-yl)-2-oxopropyl dihydrogen phosphate + L-glutamate -> 2-oxoglutarate + L-histidinol phosphate in the cytoplasm. histidinol-phosphate transaminase (EC 2.6.1.9), encoded by C5DMK2_LACTC.
- 2-oxoglutarate + L-tyrosine -> 3-(4-hydroxyphenyl)pyruvate + L-glutamate in the cytoplasm. tyrosine transaminase (reversible) (EC 2.6.1.39, 2.6.1.57), encoded by C5DLN0_LACTC.
- 3-(4-hydroxyphenyl)pyruvate + L-glutamate -> 2-oxoglutarate + L-tyrosine in the cytoplasm. tyrosine transaminase (EC 2.6.1.39, 2.6.1.57), encoded by C5DLN0_LACTC.
- 2-oxoglutarate + L-aspartate -> pmet_r_0216 in the cytoplasm. aspartate transaminase (arm), encoded by C5DGC6_LACTC or C5DGI0_LACTC.
- pmet_r_0216 + 8.6266e-07 prot_C5DGC6 -> L-glutamate + oxaloacetate in the cytoplasm. aspartate transaminase (No1), encoded by C5DGC6_LACTC.
- H+ + L-allysine + L-glutamate + NADPH -> H2O + L-saccharopine + NADP(+) in the cytoplasm. saccharopine dehydrogenase (NADP, L-glutamate forming) (EC 1.5.1.10), encoded by C5DC40_LACTC.
- H2O + L-saccharopine + NAD + 1.4775e-05 prot_C5DDF5 -> 2-oxoglutarate + H+ + L-lysine + NADH in the cytoplasm. saccharopine dehydrogenase (NAD, L-lysine forming) (No1), encoded by C5DDF5_LACTC.
- 2-oxoglutarate + L-isoleucine + 2.584e-07 prot_C5DFQ6 -> (S)-3-methyl-2-oxopentanoate + L-glutamate in the cytoplasm. isoleucine transaminase (No1), encoded by C5DFQ6_LACTC.
- (S)-3-methyl-2-oxopentanoate + L-glutamate + 2.584e-07 prot_C5DFQ6 -> 2-oxoglutarate + L-isoleucine in the cytoplasm. isoleucine transaminase (reversible) (No1), encoded by C5DFQ6_LACTC.
- 2-oxoglutarate + erythro-4-hydroxy-L-glutamic acid + 8.6266e-07 prot_C5DGC6 -> 4-hydroxy-2-oxoglutarate + L-glutamate in the cytoplasm. L-erythro-4-hydroxyglutamate:2-oxoglutarate aminotransferase (No1), encoded by C5DGC6_LACTC.
- ammonium + ATP + L-glutamate + 3.9124e-05 prot_C5DKV3 -> ADP + H+ + L-glutamine + phosphate in the cytoplasm. glutamine synthetase (No1), encoded by C5DKV3_LACTC.
- chorismate + L-glutamine -> anthranilate + H+ + L-glutamate + pyruvate in the cytoplasm. anthranilate synthase (EC 4.1.3.27), encoded by C5DE84_LACTC and C5DC85_LACTC.
- anthranilate + PRPP -> diphosphate + N-(5-phospho-beta-D-ribosyl)anthranilate in the cytoplasm. anthranilate phosphoribosyltransferase (EC 2.4.2.18), encoded by C5DJH7_LACTC.
- N-(5-phospho-beta-D-ribosyl)anthranilate -> 1-(2-carboxyphenylamino)-1-deoxy-D-ribulose 5-phosphate in the cytoplasm. phosphoribosylanthranilate isomerase (EC 5.3.1.24), encoded by C5DNE4_LACTC.
- 1-(2-carboxyphenylamino)-1-deoxy-D-ribulose 5-phosphate + H+ -> 1-C-(indol-3-yl)glycerol 3-phosphate + CO2 + H2O in the cytoplasm. indole-3-glycerol-phosphate synthase (EC 4.1.1.48, 4.1.3.27), encoded by C5DC85_LACTC.
- 1-C-(indol-3-yl)glycerol 3-phosphate + L-serine + 0.012456 prot_C5DHV1 -> glyceraldehyde 3-phosphate + H2O + L-tryptophan in the cytoplasm. tryptophan synthase (indoleglycerol phosphate) (No1), encoded by C5DHV1_LACTC.
- glyceraldehyde 3-phosphate + NAD + phosphate + 9.5785e-06 prot_C5DNB9 -> 1,3-bisphospho-D-glycerate + H+ + NADH in the cytoplasm. glyceraldehyde-3-phosphate dehydrogenase (No1), encoded by C5DNB9_LACTC.
- 1,3-bisphospho-D-glycerate + 5.2411e-07 prot_C5DMB1 -> 2,3-bisphospho-D-glyceric acid + H+ in the cytoplasm. diphosphoglyceromutase (No1), encoded by C5DMB1_LACTC.
- 2,3-bisphospho-D-glyceric acid + H+ + 5.2411e-07 prot_C5DMB1 -> 1,3-bisphospho-D-glycerate in the cytoplasm. diphosphoglyceromutase (reversible) (No1), encoded by C5DMB1_LACTC.
- 1,3-bisphospho-D-glycerate + ADP + 2.8842e-07 prot_C5E3H6 -> 3-phosphonato-D-glycerate(3-) + ATP in the cytoplasm. phosphoglycerate kinase (No1), encoded by C5E3H6_LACTC.
- 3-phosphonato-D-glycerate(3-) + NAD + 2.3304e-08 prot_C5DBS7 -> 3-phospho-hydroxypyruvate + H+ + NADH in the cytoplasm. phosphoglycerate dehydrogenase (No1), encoded by C5DBS7_LACTC.
- 3-phospho-hydroxypyruvate + L-glutamate + 1.225e-05 prot_C5DN86 -> 2-oxoglutarate + 3-phospho-serine in the cytoplasm. phosphoserine transaminase (No1), encoded by C5DN86_LACTC.
- 2-oxoglutarate + L-leucine + 3.0933e-07 prot_C5DFQ6 -> 4-methyl-2-oxopentanoate + L-glutamate in the cytoplasm. leucine transaminase (No1), encoded by C5DFQ6_LACTC.
- 4-methyl-2-oxopentanoate + L-glutamate + 2.584e-07 prot_C5DFQ6 -> 2-oxoglutarate + L-leucine in the cytoplasm. leucine transaminase (reversible) (No1), encoded by C5DFQ6_LACTC.
- 2-oxoglutarate + L-valine + 2.2474e-07 prot_C5DFQ6 -> 3-methyl-2-oxobutanoate + L-glutamate in the cytoplasm. valine transaminase (No1), encoded by C5DFQ6_LACTC.
- 3-methyl-2-oxobutanoate + acetyl-CoA + H2O -> 2-isopropylmalate + CoA + H+ in the cytoplasm. 2-isopropylmalate synthase (EC 2.3.3.13), encoded by C5DGX9_LACTC.
- 2-isopropylmalate + 2.9965e-05 prot_C5DHW7 -> 2-isopropylmaleic acid + H2O in the cytoplasm. 2-isopropylmalate hydratase (reversible) (No1), encoded by C5DHW7_LACTC.
- 2-isopropylmaleic acid + H2O + 2.9965e-05 prot_C5DHW7 -> 2-isopropylmalate in the cytoplasm. 2-isopropylmalate hydratase (No1), encoded by C5DHW7_LACTC.
- 2-isopropylmaleic acid + H2O + 2.9965e-05 prot_C5DHW7 -> (2R,3S)-3-isopropylmalate in the cytoplasm. 3-isopropylmalate dehydratase (reversible) (No1), encoded by C5DHW7_LACTC.
- (2R,3S)-3-isopropylmalate + 2.9965e-05 prot_C5DHW7 -> 2-isopropylmaleic acid + H2O in the cytoplasm. 3-isopropylmalate dehydratase (No1), encoded by C5DHW7_LACTC.
- (2R,3S)-3-isopropylmalate + NAD + 3.0694e-05 prot_C5E3C4 -> (2S)-2-isopropyl-3-oxosuccinate + H+ + NADH in the cytoplasm. 3-isopropylmalate dehydrogenase (No1), encoded by C5E3C4_LACTC.
- (2S)-2-isopropyl-3-oxosuccinate + H+ + 2.2474e-07 prot_C5DFQ6 -> 4-methyl-2-oxopentanoate + CO2 in the cytoplasm. 2-oxo-4-methyl-3-carboxypentanoate decarboxylation (No1), encoded by C5DFQ6_LACTC.
- 3-methyl-2-oxobutanoate + L-glutamate + 2.584e-07 prot_C5DFQ6 -> 2-oxoglutarate + L-valine in the cytoplasm. valine transaminase (reversible) (No1), encoded by C5DFQ6_LACTC.
- 3-phospho-serine + H2O -> L-serine + phosphate in the cytoplasm. phosphoserine phosphatase (L-serine) (EC 3.1.3.3), encoded by C5DC98_LACTC.
- L-homocysteine + L-serine + 1.292e-05 prot_C5DGC1 -> H2O + L-cystathionine in the cytoplasm. cystathionine beta-synthase (No1), encoded by C5DGC1_LACTC.
- H2O + L-cystathionine -> 2-oxobutanoate + ammonium + L-cysteine in the cytoplasm. cystathionine g-lyase (EC 4.4.1.1), encoded by C5DG64_LACTC.
- L-cysteine + O-succinyl-L-homoserine -> H+ + L-cystathionine + succinate in the cytoplasm. O-succinylhomoserine lyase (L-cysteine) (EC 4.4.1.1), encoded by C5DFU1_LACTC or C5DLF9_LACTC or C5DG64_LACTC.
- H+ + L-cystathionine + succinate -> L-cysteine + O-succinyl-L-homoserine in the cytoplasm. O-succinylhomoserine lyase (L-cysteine) (reversible) (EC 4.4.1.1), encoded by C5DFU1_LACTC or C5DLF9_LACTC or C5DG64_LACTC.
- 3-phosphonato-D-glycerate(3-) -> pmet_r_0893 in the cytoplasm. phosphoglycerate mutase (arm), encoded by C5DF76_LACTC or C5DMB1_LACTC.
- pmet_r_0893 + 5.2411e-07 prot_C5DF76 -> 2-phospho-D-glyceric acid in the cytoplasm. phosphoglycerate mutase (No1), encoded by C5DF76_LACTC.
- 2-phospho-D-glyceric acid -> H2O + phosphoenolpyruvate in the cytoplasm. enolase (EC 4.2.1.11), encoded by C5DD60_LACTC.
- D-erythrose 4-phosphate + H2O + phosphoenolpyruvate -> 7-phospho-2-dehydro-3-deoxy-D-arabino-heptonic acid + phosphate in the cytoplasm. 3-deoxy-D-arabino-heptulosonate 7-phosphate synthetase (EC 2.5.1.54), encoded by C5DE97_LACTC.
- 7-phospho-2-dehydro-3-deoxy-D-arabino-heptonic acid + 2.2222e-06 prot_C5DN02 -> 3-dehydroquinate + phosphate in the cytoplasm. 3-dehydroquinate synthase (No1), encoded by ARO1_LACTC.
- 3-dehydroquinate + 2.2222e-06 prot_C5DN02 -> 3-dehydroshikimate + H2O in the cytoplasm. 3-dehydroquinate dehydratase (No1), encoded by ARO1_LACTC.
- 3-dehydroshikimate + H+ + NADPH + 2.898e-06 prot_C5DN02 -> NADP(+) + shikimate in the cytoplasm. shikimate dehydrogenase (No1), encoded by ARO1_LACTC.
- ATP + shikimate + 0.00018519 prot_C5DN02 -> 3-phosphoshikimic acid + ADP + H+ in the cytoplasm. shikimate kinase (No1), encoded by ARO1_LACTC.
- 3-phosphoshikimic acid + phosphoenolpyruvate + 8.2672e-06 prot_C5DN02 -> 5-O-(1-carboxyvinyl)-3-phosphoshikimic acid + phosphate in the cytoplasm. 3-phosphoshikimate 1-carboxyvinyltransferase (No1), encoded by ARO1_LACTC.
- 5-O-(1-carboxyvinyl)-3-phosphoshikimic acid + 0.00031928 prot_C5DL16 -> chorismate + phosphate in the cytoplasm. chorismate synthase (No1), encoded by C5DL16_LACTC.
- chorismate + 7.6947e-07 prot_C5DIU4 -> prephenate in the cytoplasm. chorismate mutase (No1), encoded by C5DIU4_LACTC.
- H2O + phosphoenolpyruvate -> 2-phospho-D-glyceric acid in the cytoplasm. enolase (reversible) (EC 4.2.1.11), encoded by C5DD60_LACTC.
- 2-phospho-D-glyceric acid -> pmet_r_0893_REV in the cytoplasm. phosphoglycerate mutase (reversible) (arm), encoded by C5DF76_LACTC or C5DMB1_LACTC.
- 5.2411e-07 prot_C5DF76 + pmet_r_0893_REV -> 3-phosphonato-D-glycerate(3-) in the cytoplasm. phosphoglycerate mutase (reversible) (No1), encoded by C5DF76_LACTC.
- 3-phosphonato-D-glycerate(3-) + ATP + 7.8468e-07 prot_C5E3H6 -> 1,3-bisphospho-D-glycerate + ADP in the cytoplasm. phosphoglycerate kinase (reversible) (No1), encoded by C5E3H6_LACTC.
- 1,3-bisphospho-D-glycerate + H+ + NADH + 3.7742e-06 prot_C5DNB9 -> glyceraldehyde 3-phosphate + NAD + phosphate in the cytoplasm. glyceraldehyde-3-phosphate dehydrogenase (reversible) (No1), encoded by C5DNB9_LACTC.
- glyceraldehyde 3-phosphate + sedoheptulose 7-phosphate + 1.213e-05 prot_C5DNI7 -> D-erythrose 4-phosphate + D-fructose 6-phosphate in the cytoplasm. transaldolase (No1), encoded by C5DNI7_LACTC.
- D-erythrose 4-phosphate + D-xylulose 5-phosphate + 2.851e-06 prot_C5DLC4 -> D-fructose 6-phosphate + glyceraldehyde 3-phosphate in the cytoplasm. transketolase 2 (No1), encoded by C5DLC4_LACTC.
- ATP + D-fructose 6-phosphate -> pmet_r_0886 in the cytoplasm. phosphofructokinase (arm), encoded by C5DCN7_LACTC or C5DBW5_LACTC.
- pmet_r_0886 + 7.7809e-07 prot_C5DCN7 -> ADP + D-fructose 1,6-bisphosphate + H+ in the cytoplasm. phosphofructokinase (No1), encoded by C5DCN7_LACTC.
- D-fructose 1,6-bisphosphate + 4.3066e-06 prot_C5DGT9 -> dihydroxyacetone phosphate + glyceraldehyde 3-phosphate in the cytoplasm. fructose-bisphosphate aldolase (No1), encoded by C5DGT9_LACTC.
- dihydroxyacetone phosphate + 5.5556e-07 prot_C5DDZ8 -> glyceraldehyde 3-phosphate in the cytoplasm. triose-phosphate isomerase (No1), encoded by C5DDZ8_LACTC.
- dihydroxyacetone phosphate + glyceraldehyde 3-phosphate + 0.13889 prot_C5DGT9 -> D-fructose 1,6-bisphosphate in the cytoplasm. fructose-bisphosphate aldolase (reversible) (No1), encoded by C5DGT9_LACTC.
- glyceraldehyde 3-phosphate + sedoheptulose 7-phosphate + 2.851e-06 prot_C5DLC4 -> D-xylulose 5-phosphate + ribose-5-phosphate in the cytoplasm. transketolase 1 (reversible) (No1), encoded by C5DLC4_LACTC.
- D-xylulose 5-phosphate + ribose-5-phosphate + 2.851e-06 prot_C5DLC4 -> glyceraldehyde 3-phosphate + sedoheptulose 7-phosphate in the cytoplasm. transketolase 1 (No1), encoded by C5DLC4_LACTC.
- D-fructose 6-phosphate + glyceraldehyde 3-phosphate + 2.851e-06 prot_C5DLC4 -> D-erythrose 4-phosphate + D-xylulose 5-phosphate in the cytoplasm. transketolase 2 (reversible) (No1), encoded by C5DLC4_LACTC.
- D-erythrose 4-phosphate + dihydroxyacetone phosphate + 0.13889 prot_C5DGT9 -> sedoheptulose 1,7-bisphosphate in the cytoplasm. sedoheptulose 1,7-bisphosphate D-glyceraldehyde-3-phosphate-lyase (reversible) (No1), encoded by C5DGT9_LACTC.
- sedoheptulose 1,7-bisphosphate -> phosphate + sedoheptulose 7-phosphate in the cytoplasm. sedoheptulose bisphosphatase (EC 3.1.3.37), encoded by C5DKP1_LACTC.
- ATP + sedoheptulose 7-phosphate -> pmet_r_0887 in the cytoplasm. phosphofructokinase (s7p) (arm), encoded by C5DCN7_LACTC or C5DBW5_LACTC.
- 7.7809e-07 prot_C5DCN7 + pmet_r_0887 -> ADP + H+ + sedoheptulose 1,7-bisphosphate in the cytoplasm. phosphofructokinase (s7p) (No1), encoded by C5DCN7_LACTC.
- sedoheptulose 1,7-bisphosphate + 0.092593 prot_C5DGT9 -> D-erythrose 4-phosphate + dihydroxyacetone phosphate in the cytoplasm. sedoheptulose 1,7-bisphosphate D-glyceraldehyde-3-phosphate-lyase (No1), encoded by C5DGT9_LACTC.
- D-erythrose 4-phosphate + D-fructose 6-phosphate + 1.213e-05 prot_C5DNI7 -> glyceraldehyde 3-phosphate + sedoheptulose 7-phosphate in the cytoplasm. transaldolase (reversible) (No1), encoded by C5DNI7_LACTC.
- glyceraldehyde 3-phosphate + 1.6633e-08 prot_C5DDZ8 -> dihydroxyacetone phosphate in the cytoplasm. triose-phosphate isomerase (reversible) (No1), encoded by C5DDZ8_LACTC.
- D-glyceraldehyde + dihydroxyacetone phosphate + 0.13889 prot_C5DGT9 -> D-fructose 1-phosphate in the cytoplasm. D-fructose 1-phosphate D-glyceraldehyde-3-phosphate-lyase (reversible) (No1), encoded by C5DGT9_LACTC.
- D-fructose 1-phosphate + 4.5687e-05 prot_C5DGT9 -> D-glyceraldehyde + dihydroxyacetone phosphate in the cytoplasm. D-fructose 1-phosphate D-glyceraldehyde-3-phosphate-lyase (No1), encoded by C5DGT9_LACTC.
- 7.7809e-07 prot_C5DBW5 + pmet_r_0887 -> ADP + H+ + sedoheptulose 1,7-bisphosphate in the cytoplasm. phosphofructokinase (s7p) (No2), encoded by C5DBW5_LACTC.
- D-xylulose 5-phosphate + 2.1368e-07 prot_C5DKN4 -> D-ribulose 5-phosphate in the cytoplasm. ribulose 5-phosphate 3-epimerase (reversible) (No1), encoded by C5DKN4_LACTC.
- D-ribulose 5-phosphate -> ribose-5-phosphate in the cytoplasm. ribose-5-phosphate isomerase (EC 5.3.1.6), encoded by C5DMD9_LACTC.
- ATP + ribose-5-phosphate -> AMP + H+ + PRPP in the cytoplasm. phosphoribosylpyrophosphate synthetase (EC 2.7.6.1), encoded by (C5DFH0_LACTC and C5DE68_LACTC) or (C5DFH0_LACTC and C5DGQ3_LACTC) or (C5DE68_LACTC and C5DKQ1_LACTC).
- ATP + PRPP -> 5-phosphoribosyl-ATP + diphosphate in the cytoplasm. ATP phosphoribosyltransferase (EC 2.4.2.17), encoded by C5DBN7_LACTC.
- 5-phosphoribosyl-ATP + H2O + 7.9365e-06 prot_C5DK34 -> 1-(5-phosphoribosyl)-5'-AMP + diphosphate + H+ in the cytoplasm. phosphoribosyl-ATP pyrophosphatase (No1), encoded by C5DK34_LACTC.
- 1-(5-phosphoribosyl)-5'-AMP + H2O + 7.9365e-06 prot_C5DK34 -> 1-(5-phospho-D-ribosyl)-5-[(5-phospho-D-ribosylamino)methylideneamino]imidazole-4-carboxamide in the cytoplasm. phosphoribosyl-AMP cyclohydrolase (No1), encoded by C5DK34_LACTC.
- 1-(5-phospho-D-ribosyl)-5-[(5-phospho-D-ribosylamino)methylideneamino]imidazole-4-carboxamide + 8.6806e-06 prot_C5DHI6 -> 5-[(5-phospho-1-deoxy-D-ribulos-1-ylamino)methylideneamino]-1-(5-phospho-D-ribosyl)imidazole-4-carboxamide in the cytoplasm. 1-(5-phosphoribosyl)-5-[(5-phosphoribosylamino)methylideneamino)imidazole-4-carboxamide isomerase (No1), encoded by C5DHI6_LACTC.
- 5-[(5-phospho-1-deoxy-D-ribulos-1-ylamino)methylideneamino]-1-(5-phospho-D-ribosyl)imidazole-4-carboxamide + L-glutamine + 1.2626e-05 prot_C5E2I9 -> AICAR + D-erythro-1-(imidazol-4-yl)glycerol 3-phosphate + H+ + L-glutamate in the cytoplasm. Imidazole-glycerol-3-phosphate synthase (No1), encoded by C5E2I9_LACTC.
- D-erythro-1-(imidazol-4-yl)glycerol 3-phosphate + 0.00010753 prot_C5DET9 -> 3-(imidazol-4-yl)-2-oxopropyl dihydrogen phosphate + H2O in the cytoplasm. imidazoleglycerol-phosphate dehydratase (No1), encoded by C5DET9_LACTC.
- ribose-5-phosphate -> D-ribulose 5-phosphate in the cytoplasm. ribose-5-phosphate isomerase (reversible) (EC 5.3.1.6), encoded by C5DMD9_LACTC.
- D-ribulose 5-phosphate + 2.1368e-07 prot_C5DKN4 -> D-xylulose 5-phosphate in the cytoplasm. ribulose 5-phosphate 3-epimerase (No1), encoded by C5DKN4_LACTC.
- pmet_r_0886 + 7.7809e-07 prot_C5DBW5 -> ADP + D-fructose 1,6-bisphosphate + H+ in the cytoplasm. phosphofructokinase (No2), encoded by C5DBW5_LACTC.
- 5.2411e-07 prot_C5DMB1 + pmet_r_0893_REV -> 3-phosphonato-D-glycerate(3-) in the cytoplasm. phosphoglycerate mutase (reversible) (No2), encoded by C5DMB1_LACTC.
- ADP + H+ + phosphoenolpyruvate + 1.1973e-06 prot_C5DG09 -> ATP + pyruvate in the cytoplasm. pyruvate kinase (No1), encoded by C5DG09_LACTC.
- 5.2411e-07 prot_C5DMB1 + pmet_r_0893 -> 2-phospho-D-glyceric acid in the cytoplasm. phosphoglycerate mutase (No2), encoded by C5DMB1_LACTC.
- pmet_r_0216 + 8.6266e-07 prot_C5DGI0 -> L-glutamate + oxaloacetate in the cytoplasm. aspartate transaminase (No2), encoded by C5DGI0_LACTC.
- H2O + L-histidinol phosphate + 6.6138e-07 prot_C5E3F8 -> L-histidinol + phosphate in the cytoplasm. histidinol-phosphatase (No1), encoded by C5E3F8_LACTC.
- H2O + L-histidinol + 2 NAD + 7.9365e-06 prot_C5DK34 -> 3 H+ + L-histidine + 2 NADH in the cytoplasm. histidinol dehydrogenase (No1), encoded by C5DK34_LACTC.
- pmet_r_0659 + 4.7646e-06 prot_C5DFE6 -> 2-oxoglutarate + CO2 + NADPH in the cytoplasm. isocitrate dehydrogenase (NADP) (No2), encoded by C5DFE6_LACTC.
- ATP + H+ + L-2-aminoadipate + NADPH -> AMP + diphosphate + L-allysine + NADP(+) in the cytoplasm. L-aminoadipate-semialdehyde dehydrogenase (NADPH) (EC 1.2.1.31, 1.2.1.95, 2.7.8.7), encoded by C5DL66_LACTC and C5DMR6_LACTC.